# RNA biosynthesis > RNA polymerase II-dependent transcription > transcription initiation > TFIIh basal transcription factor complex > core module > component TFB5

Organism: Zea mays
Source: MapMan bin assignment (PLAZA 5.0)

Genes assigned to this bin (1):
- Zm00001eb267070

Identifier: 15.3.3.5.1.7
Parent bin: RNA biosynthesis > RNA polymerase II-dependent transcription > transcription initiation > TFIIh basal transcription factor complex > core module
